Fatty Acid Degradation in Paenibacillus apiarius NRRL B 23460
Subsystem of EMBL GEMs Paenibacillus apiarius NRRL B 23460, a genome-scale metabolic model of Paenibacillus apiarius NRRL B 23460. It holds 3 reactions and 5 genes.
The model file names no subsystems; reactions are grouped by the subsystem or pathway that their identifiers have in BiGG, VMH, KEGG or MetaCyc, so a group may be only a fragment of its pathway.

1. Acyl-CoA dehydrogenase (butanoyl-CoA) (ACOAD1), EC 1.3.99.2
   Crotonoyl-CoA + H+ + NADH -> Butanoyl-CoA + NAD+  (cytosol)
   Genes: WP_087432754.1 or WP_087433493.1 or WP_087434128.1

2. Acyl-CoA dehydrogenase (hexanoyl-CoA) (ACOAD2), EC 1.3.1.44
   H+ + Trans-Hex-2-enoyl-CoA + NADH -> Hexanoyl-CoA (n-C6:0CoA) + NAD+  (cytosol)
   Genes: WP_087432754.1

3. Fatty acid  CoA ligase  tetradecanoate (FACOAL140)
   ATP + CoA + Tetradecanoate (n-C14:0) -> AMP + Diphosphate + Tetradecanoyl-CoA (n-C14:0CoA)  (cytosol)
   Genes: WP_087432932.1 or WP_087435917.1